Pathway: Purine metabolism - Candidatus Bostrichicola ureolyticus
KEGG pathway bus00230
Organism: Candidatus Bostrichicola ureolyticus (Prokaryotes > Bacteria > Bacteroidota > Bostrichicola)
Derived from the reference map by orthology, which does not show that the pathway is active here.
Only part of this genome's gene assignments is listed here.
Class: Metabolism > Nucleotide metabolism

Reactions:
- Urea => HCO3- + Ammonia. Urea + 2 H2O <=> HCO3- + 2 Ammonia (R13420, EC 3.5.1.5). Catalysed by urease subunit alpha: ureC (NHG04_00900).
